Organism: Gossypium hirsutum
Source: MapMan bin assignment (PLAZA 5.0)

Genes assigned to this bin (10):
Gohir.A10G004800, Gohir.D07G013600, Gohir.A07G150100, Gohir.D07G220500, Gohir.A07G214000, Gohir.D06G074300, Gohir.D07G156400, Gohir.A07G013800, Gohir.A06G075400, Gohir.D10G004800

MapMan bin: Vesicle trafficking > endocytic trafficking > ESCRT-mediated sorting > ESCRT-III complex > component VPS2/CHMP2
Identifier: 22.4.1.3.3
Parent bin: Vesicle trafficking > endocytic trafficking > ESCRT-mediated sorting > ESCRT-III complex
